Betaine biosynthesis via choline pathway in Strix occidentalis caurina

Class: Amine and polyamine biosynthesis. Proteins placed by automatic annotation (unreviewed entries).

Sub-pathway: betaine aldehyde from choline (cytochrome c reductase route)
Step 1 of 1: choline dehydrogenase (EC 1.1.99.1). Genes: ENSSOCG00000000533.1 (A0A8D0EHC8)
  choline + A = betaine aldehyde + AH2 [RHEA:17433]
